Organism: Lederbergia lenta NCTC4824, genome GCF_900478165.1 (Bacilli); 3 of 6 orthologous groups of one pathway present.

- GdhA, Glutamate dehydrogenase (COG0334; EC 1.4.1.2;EC 1.4.1.4): DQN84_RS08625 (WP_066137499.1, 365 aa), DQN84_RS15885 (WP_066146879.1, 414 aa), DQN84_RS19690 (WP_231955864.1, 460 aa)
- GlnA, Glutamine synthetase (COG0174; EC 6.3.1.2): DQN84_RS12465 (WP_111703489.1, 444 aa)
- GltD, NADPH-dependent glutamate synthase small chain (COG0493; EC 1.4.1.13): DQN84_RS14185 (WP_082788635.1, 457 aa)
Not found in this genome: GltB1 (COG0067), GltB2 (COG0069), GltB3 (COG0070)

Pathway or system: Glutamine biosynthesis.
